One subsystem of EMBL GEMs Maribacter thermophilus HT7 2, a genome-scale metabolic model of Maribacter thermophilus HT7 2: 18 reactions and 9 genes.
The model file names no subsystems; reactions are grouped by the subsystem or pathway that their identifiers have in BiGG, VMH, KEGG or MetaCyc, so a group may be only a fragment of its pathway.

reaction | equation | compartment | EC | gene rule | PMID
3-methylbutanoic acid transport via diffusion (extracellular to periplasm) | 3-Methylbutanoic acid [extracellular space] ⇌ 3-Methylbutanoic acid [periplasm] | several | - | WP_047244911.1 or WP_047247618.1 | -
Arsenate transporter (extracellular to periplasm) | Arsenate [extracellular space] ⇌ Arsenate [periplasm] | several | - | WP_047244911.1 or WP_047247618.1 | -
Butanol transport via diffusion (extracellular to periplasm) | Butanol [extracellular space] ⇌ Butanol [periplasm] | several | - | WP_047244911.1 or WP_047247618.1 | -
CHOLS LPAREN ex RPAREN | Choline sulfate [extracellular space] ⇌ Choline sulfate [periplasm] | several | - | WP_047245369.1 | -
Fe-enterobactin transport via ton system (extracellular) | Fe-enterobactin [extracellular space] + H+ [periplasm] → H+ [cytosol] + Fe-enterobactin [periplasm] | several | - | - | -
Ferulate transport via diffusion  extracellular to periplasm | Ferulate [extracellular space] ⇌ Ferulate [periplasm] | several | - | - | -
Guanine transport via diffusion (extracellular to periplasm) | Guanine [extracellular space] ⇌ Guanine [periplasm] | several | - | WP_047244911.1 or WP_047247618.1 | -
4-hydroxyphenylacetate transport via diffusion (extracellular to periplasm) | 4-Hydroxyphenylacetate [extracellular space] ⇌ 4-Hydroxyphenylacetate [periplasm] | several | - | WP_047246513.1 | -
Isobutyrate transport via diffusion (extracellular to periplasm) | Isobutyrate [extracellular space] ⇌ Isobutyrate [periplasm] | several | - | WP_047244911.1 or WP_047247618.1 | -
KDO(2)-lipid IV A transport via vector (periplasm to extracellular) | KDO(2)-lipid IV(A) [periplasm] → KDO(2)-lipid IV(A) [extracellular space] | several | - | - | -
Oxalate:Formate antiporter (extracellular to periplasm) | Oxalate [extracellular space] ⇌ Oxalate [periplasm] | several | - | WP_047244911.1 or WP_047247618.1 | -
Protoheme transport irreversible out via diffusion (periplasm to extracellular) | Protoheme [periplasm] → Protoheme [extracellular space] | several | - | - | -
Salmochelin S4 Fe III transport via ton system extracellular | H+ [periplasm] + Salmochelin-S4-Fe-III [extracellular space] → H+ [cytosol] + Salmochelin-S4-Fe-III [periplasm] | several | - | - | -
Toluene  outer membrane porin transport | Toluene [extracellular space] ⇌ Toluene [periplasm] | several | - | WP_047244911.1 or WP_047247618.1 | -
Novobiocin transport via diffusion (extracellular to periplasm) | Novobiocin [extracellular space] ⇌ Novobiocin [periplasm] | several | - | none (spontaneous) | -
Novobiocin transport via TolC system | H+ [periplasm] + Novobiocin [periplasm] → H+ [cytosol] + Novobiocin [extracellular space] | several | - | (WP_047245331.1 and WP_047246621.1 and WP_047247038.1) or (WP_047245331.1 and WP_047247038.1 and WP_047247209.1) or (WP_047245331.1 and WP_047247038.1 and WP_052958731.1) | -
Rifampin transport via diffusion (extracellular to periplasm) | Rifampin [extracellular space] ⇌ Rifampin [periplasm] | several | - | none (spontaneous) | -
Rifampin transport via TolC system | H+ [periplasm] + Rifampin [periplasm] → H+ [cytosol] + Rifampin [extracellular space] | several | - | (WP_047245331.1 and WP_047246621.1 and WP_047247038.1) or (WP_047245331.1 and WP_047247038.1 and WP_047247209.1) or (WP_047245331.1 and WP_047247038.1 and WP_052958731.1) | -

Genes: WP_047244911.1, WP_047247618.1, WP_047245369.1, WP_047246513.1, WP_047245331.1, WP_047246621.1, WP_047247038.1, WP_047247209.1, WP_052958731.1

Subsystem: Transport, Outer Membrane